Multi-process regulation > circadian clock system > morning element regulation > activation factor (LWD)
Cucumis sativus, MapMan bin assignment (MapMan store resource 536)

Identifier: 27.1.5.1
Parent bin: Multi-process regulation > circadian clock system > morning element regulation

Genes assigned to this bin (1):
- csav3_3g020120
